Organism: Cucumis sativus L.
Source: MapMan bin assignment (PLAZA 5.0)

Genes assigned to this bin (1):
- CsaV3_3G006950

MapMan bin: Cellular respiration > oxidative phosphorylation > cytochrome c reductase complex > component cytochrome c1
Identifier: 2.4.3.2
Parent bin: Cellular respiration > oxidative phosphorylation > cytochrome c reductase complex
